Myo-inositol degradation into acetyl-CoA in Aquibacillus halophilus

Class: Polyol metabolism. Proteins placed by automatic annotation (unreviewed entries).

Sub-pathway: acetyl-CoA from myo-inositol
Step 7 of 7: methylmalonate-semialdehyde dehydrogenase (CoA acylating) (EC 1.2.1.27). Genes: mmsA (GH741_03410, A0A6A8DCW5)
  2-methyl-3-oxopropanoate + NAD(+) + CoA + H2O = propanoyl-CoA + hydrogencarbonate + NADH + H(+) [RHEA:20804]
  3-oxopropanoate + NAD(+) + CoA + H2O = hydrogencarbonate + acetyl-CoA + NADH + H(+) [RHEA:76615]
